One subsystem of 2508289.5 (emmamglass/ProbioticsAndWomensHealth), a genome-scale metabolic model of Pandoraea commovens: 21 reactions and 49 genes.
The model file names no subsystems; reactions are grouped by the subsystem or pathway that their identifiers have in BiGG, VMH, KEGG or MetaCyc, so a group may be only a fragment of its pathway.
The model names genes by KEGG entries, such as pspu:NA29_22000. These are probably homologs, not this organism's own genes.

reaction | equation | compartment | EC | gene rule | PMID
(S)-3-Hydroxyisobutyryl-CoA hydro-lyase | Methacrylyl-CoA + H2O ⇌ (S)-3-Hydroxyisobutyryl-CoA | cytosol | 4.2.1.17 | pspu:NA29_22000 or pspu:NA29_06470 or pspu:NA29_16845 or pspu:NA29_14715 or dex:HWD60_13890 or anx:ACH33_09500 or bof:FQV39_29890 or pspu:NA29_01485 or rbs:RHODOSMS8_01238 | -
Unsaturated Acyl-Coa Hydratase | 2-methyl-3-hydroxy-butyryl-CoA ⇌ Tiglyl-CoA + H2O | cytosol | 4.2.1.17 | pspu:NA29_22000 or pspu:NA29_06470 or pspu:NA29_16845 or pspu:NA29_14715 or dex:HWD60_13890 or anx:ACH33_09500 or bof:FQV39_29890 or pspu:NA29_01485 or rbs:RHODOSMS8_01238 | -
Isovaleryl-Coa Dehydrogenase | Isovaleryl-CoA + FAD ⇌ FADH2 + Dimethylacryloyl-CoA | cytosol | 1.3.8.4, 1.3.99.10, 1.3.99.3 | vgo:GJW-30_1_00894 or fre:Franean1_4497 or pox:MB84_13620 or pox:MB84_21360 or bme:BMEII0495 or fil:BN1229_v1_0112 or rop:ROP_26640 or boz:DBV39_08730 or pspu:NA29_06360 | -
Enoyl-Coa Hydratase, 3-Hydroxyisovaleryl-Coa Forming | Dimethylacryloyl-CoA + H2O ⇌ 3-Hydroxyisovaleryl-CoA | cytosol | 4.2.1.17 | pspu:NA29_22000 or pspu:NA29_06470 or pspu:NA29_16845 or pspu:NA29_14715 or dex:HWD60_13890 or anx:ACH33_09500 or bof:FQV39_29890 or pspu:NA29_01485 or rbs:RHODOSMS8_01238 | -
Beta-Methylcrotonyl-Coa Carboxylase | ATP + H2CO3 + Dimethylacryloyl-CoA → 3-Methylglutaconyl-CoA + ADP + Phosphate + H+ | cytosol | 6.4.1.4 | pspu:NA29_06295 or pox:MB84_06650 | -
Methylglutaconyl-Coa Hydratase | HMG-CoA ⇌ H2O + 3-Methylglutaconyl-CoA | cytosol | 4.2.1.18 | pox:MB84_06645 | -
(R)-Methylmalonyl-Coa Coa-Carbonylmutase | L-methylmalonyl-CoA ⇌ Succinyl-CoA | cytosol | 5.4.99.2 | lis:LIL_20263 | -
(S)-Methylmalonate semialdehyde:NAD+ oxidoreductase | 3-Oxo-2-methylpropanoate + H2O + NAD ⇌ Methylmalonate + NADH + 2 H+ | cytosol | 1.2.1.3 | pspu:NA29_17045 or ctt:CtCNB1_3907 or sld:T261_0279 or pspu:NA29_07465 or pox:MB84_11100 or bxe:Bxe_A0172 or pspu:NA29_10805 or pfib:PI93_004755 or cnc:CNE_BB1p05400 | -
Methylmalonyl-Coa Epimerase | L-methylmalonyl-CoA ⇌ D-methylmalonyl-CoA | cytosol | 5.1.99.1 | bgl:bglu_1g22670 or pzu:PHZ_c0013 | -
Acetyl-Coa C-Acyltransferase | 2-Methylacetoacetyl-CoA + CoA ⇌ Acetyl-CoA + Propionyl-CoA | cytosol | 2.3.1.16, 2.3.1.9 | pox:MB84_08850 or pspu:NA29_08000 or pspu:NA29_01495 or pox:MB84_16670 | -
Propionyl-Coa Carboxylase | ATP + Propionyl-CoA + H2CO3 → D-methylmalonyl-CoA + ADP + Phosphate + H+ | cytosol | 6.4.1.3 | afo:Afer_0231 | -
Methylmalonate-Semialdehyde Dehydrogenase (Acylating) | NAD + CoA + (2S)-2-methyl-3-oxopropanoate ⇌ NADH + CO2 + Propionyl-CoA | cytosol | 1.2.1.27 | pspu:NA29_04095 or pspu:NA29_05785 or pspu:NA29_00300 | -
3-Hydroxy-2-methylpropanoate:NAD+ oxidoreductase | (2R)-3-hydroxy-2-methylpropanoate + NAD ⇌ (2S)-2-methyl-3-oxopropanoate + NADH + H+ | cytosol | 1.1.1.31, 1.1.1.35 | pspu:NA29_20075 or tbi:Tbis_2099 or pspu:NA29_00295 or pox:MB84_21895 or bpm:BURPS1710b_0030 | -
L-Alanine:3-oxopropanoate aminotransferase | L-Alanine + 3-Oxo-2-methylpropanoate ⇌ L-3-Amino-isobutyrate + Pyruvate | cytosol | 2.6.1.18 | pspu:NA29_05780 | -
Valine Transaminase | 2-Oxoglutarate + L-Valine ⇌ L-Glutamate + 3-Methyl-2-oxobutanoate | cytosol | 2.6.1.42, 2.6.1.6 | pspu:NA29_07485 | -
Isoleucine Transaminase | L-Isoleucine + 2-Oxoglutarate ⇌ L-Glutamate + 3MOP | cytosol | 2.6.1.42 | pspu:NA29_07485 | -
BRANCHED-CHAINAMINOTRANSFERLEU-RXN | L-Leucine + 2-Oxoglutarate ⇌ L-Glutamate + 4MOP | cytosol | 2.6.1.42, 2.6.1.6, 2.6.1.67 | pspu:NA29_07485 | -
3-methyl-2-oxobutanoate dehydrogenase, 4-Methyl-2-oxopentanoate transforming | 4MOP + TPP + H+ ⇌ 3-Methyl-1-hydroxybutyl-TPP + CO2 | cytosol | 1.2.4.4 | phm:PSMK_10410 | -
3-methyl-2-oxobutanoate dehydrogenase, 3-Methyl-2-oxopentanoate transforming | TPP + H+ + 3MOP ⇌ 2-Methyl-1-hydroxybutyl-TPP + CO2 | cytosol | 1.2.4.4 | phm:PSMK_10410 | -
3-methyl-2-oxobutanoate dehydrogenase | TPP + H+ + 3-Methyl-2-oxobutanoate ⇌ CO2 + 2-Methyl-1-hydroxypropyl-TPP | cytosol | 1.2.4.4 | phm:PSMK_10410 | -
3-methyl-2-oxobutanoate dehydrogenase, 2-Methyl-1-hydroxypropyl-ThPP transforming | 2-Methyl-1-hydroxypropyl-TPP + Lipoamide ⇌ TPP + S-(2-Methylpropionyl)-dihydrolipoamide | cytosol | 1.2.4.4 | phm:PSMK_10410 | -

Subsystem: Valine, leucine and isoleucine degradation